# Galactose metabolism - Blastomyces gilchristii
KEGG pathway bgh00052
Organism: Blastomyces gilchristii (Eukaryotes > Fungi > Ascomycetes > Eurotiomycetes)
Genes are placed on KEGG's reference pathway by orthology. The organism may not use every step.
Class: Metabolism > Carbohydrate metabolism

## Galactose degradation, Leloir pathway, galactose => alpha-D-glucose-1P (module M00632, complete in this genome)
Step 1: D-Galactose <=> alpha-D-Galactose (R10619, EC 5.1.3.3). Catalysed by aldose 1-epimerase: BDBG_03113, BDBG_08970.
Step 2: alpha-D-Galactose => alpha-D-Galactose 1-phosphate. ATP + alpha-D-Galactose <=> ADP + alpha-D-Galactose 1-phosphate (R01092, EC 2.7.1.6). Catalysed by galactokinase: BDBG_07451.
Step 3: alpha-D-Galactose 1-phosphate + UDP-glucose <=> UDP-alpha-D-galactose + D-Glucose 1-phosphate. UDP-glucose + alpha-D-Galactose 1-phosphate <=> D-Glucose 1-phosphate + UDP-alpha-D-galactose (R00955, EC 2.7.7.12). Catalysed by UDPglucose--hexose-1-phosphate uridylyltransferase: BDBG_00633.
Step 4: UDP-alpha-D-galactose <=> UDP-glucose. UDP-glucose <=> UDP-alpha-D-galactose (R00291, EC 5.1.3.2). Catalysed by UDP-glucose 4-epimerase: BDBG_08907.

## Further reactions
D-Galactonate => 2-Dehydro-3-deoxy-D-galactonate. D-Galactonate <=> 2-Dehydro-3-deoxy-D-galactonate + H2O (R03033, EC 4.2.1.6). Catalysed by galactonate dehydratase: BDBG_04985.
D-Tagatose 6-phosphate <=> D-Tagatose 1,6-bisphosphate. D-Tagatose 6-phosphate + ATP <=> D-Tagatose 1,6-bisphosphate + ADP (R03236, EC 2.7.1.11). Catalysed by 6-phosphofructokinase 1: BDBG_08711.
D-Tagatose 6-phosphate <=> D-Tagatose 1,6-bisphosphate. CTP + D-Tagatose 6-phosphate <=> CDP + D-Tagatose 1,6-bisphosphate (R03237, EC 2.7.1.11). Catalysed by 6-phosphofructokinase 1: BDBG_08711.
D-Tagatose 6-phosphate <=> D-Tagatose 1,6-bisphosphate. UTP + D-Tagatose 6-phosphate <=> UDP + D-Tagatose 1,6-bisphosphate (R03238, EC 2.7.1.11). Catalysed by 6-phosphofructokinase 1: BDBG_08711.
D-Tagatose 6-phosphate <=> D-Tagatose 1,6-bisphosphate. ITP + D-Tagatose 6-phosphate <=> IDP + D-Tagatose 1,6-bisphosphate (R03239, EC 2.7.1.11). Catalysed by 6-phosphofructokinase 1: BDBG_08711.
alpha-D-Glucose <=> alpha-D-Glucose 6-phosphate. ATP + alpha-D-Glucose <=> ADP + alpha-D-Glucose 6-phosphate (R01786, EC 2.7.1.1). Catalysed by hexokinase: BDBG_05425, BDBG_06922, BDBG_07036.
Sucrose => D-Glucose + D-Fructose. Sucrose + H2O <=> D-Fructose + D-Glucose (R00801, EC 3.2.1.20). Catalysed by alpha-glucosidase: BDBG_07558, BDBG_17409.
D-Glucose 1-phosphate <=> UDP-glucose. UTP + D-Glucose 1-phosphate <=> Diphosphate + UDP-glucose (R00289, EC 2.7.7.9). Catalysed by UTP--glucose-1-phosphate uridylyltransferase: BDBG_04728.
D-Glucose 1-phosphate <=> alpha-D-Glucose 6-phosphate (R00959, EC 5.4.2.2). Catalysed by phosphoglucomutase: BDBG_05111, BDBG_17354.

## Modules complete in this genome
Galactose degradation, Leloir pathway, galactose => alpha-D-glucose-1P (M00632)
UDP-Gal biosynthesis, Gal => UDP-Gal (M00554)
UDP-Galf biosynthesis, UDP-Glc => UDP-Galf (M01004)
